Organism: Saccharothrix saharensis. Proteins placed by automatic annotation (unreviewed entries).

Sub-pathway: L-glutamate from L-proline
Step 1 of 2: proline dehydrogenase (EC 1.5.5.2). Genes: FHX81_3035 (A0A543JD04), FHX81_4741 (A0A543JHL5)
  L-proline + a quinone = (S)-1-pyrroline-5-carboxylate + a quinol + H(+) [RHEA:23784]
Step 2 of 2: L-glutamate gamma-semialdehyde dehydrogenase (EC 1.2.1.88). Genes: FHX81_3034 (A0A543JCW3)
  L-glutamate 5-semialdehyde + NAD(+) + H2O = L-glutamate + NADH + 2 H(+) [RHEA:30235]

Pathway: L-proline degradation into L-glutamate (amino-acid degradation) in Saccharothrix saharensis.
